Pathway: Oxidative phosphorylation - Numida meleagris (helmeted guineafowl)
KEGG pathway nmel00190
Organism: Numida meleagris (helmeted guineafowl) (Eukaryotes > Animals > Birds > Galliformes)
The steps and any description are KEGG's general ones. This genome's genes are matched to them by orthology.
Class: Metabolism > Energy metabolism

Reactions:
  Succinate + Quinone => Fumarate + Hydroquinone. Quinone + Succinate <=> Hydroquinone + Fumarate (R02164, EC 1.3.5.1). Catalysed by succinate dehydrogenase (ubiquinone) flavoprotein subunit: SDHA (110393340); succinate dehydrogenase (ubiquinone) iron-sulfur subunit: SDHB (110408731); succinate dehydrogenase (ubiquinone) cytochrome b560 subunit: SDHC (110387858); succinate dehydrogenase (ubiquinone) membrane anchor subunit: SDHD (110387566).
  Ubiquinone + NADH + H+ => Ubiquinol + NAD+. Ubiquinone + NADH + H+ + 4 H+ <=> Ubiquinol + NAD+ + 4 H+ (R11945, EC 7.1.1.2). Catalysed by NADH-ubiquinone oxidoreductase chain 1: ND1 (32282781); NADH-ubiquinone oxidoreductase chain 2: ND2 (32282784); NADH-ubiquinone oxidoreductase chain 3: ND3 (32282793); NADH-ubiquinone oxidoreductase chain 4: ND4 (32282771); NADH-ubiquinone oxidoreductase chain 4L: ND4L (32282794); NADH-ubiquinone oxidoreductase chain 5: ND5 (32282797); NADH-ubiquinone oxidoreductase chain 6: ND6 (32282799); NADH dehydrogenase (ubiquinone) Fe-S protein 1: NDUFS1 (110400669); NADH dehydrogenase (ubiquinone) Fe-S protein 2: NDUFS2 (110387847); NADH dehydrogenase (ubiquinone) Fe-S protein 3: NDUFS3 (110401270); NADH dehydrogenase (ubiquinone) Fe-S protein 7: NDUFS7 (110388920); NADH dehydrogenase (ubiquinone) flavoprotein 1: NDUFV1 (110401481); NADH dehydrogenase (ubiquinone) flavoprotein 2: NDUFV2 (110393851).
  Ubiquinone + Succinate <=> Ubiquinol + Fumarate (R13223, EC 1.3.5.1). Catalysed by succinate dehydrogenase (ubiquinone) flavoprotein subunit: SDHA; succinate dehydrogenase (ubiquinone) iron-sulfur subunit: SDHB.

Other genes on the map:
  NDUFS4 (110389796): NADH dehydrogenase [ubiquinone] iron-sulfur protein 4, mitochondrial [K03937]
  NDUFS5 (110387264): NADH dehydrogenase [ubiquinone] iron-sulfur protein 5 [K03938]
  NDUFS6 (110393933): NADH dehydrogenase [ubiquinone] iron-sulfur protein 6, mitochondrial [K03939]
  NDUFV3 (110403403): NADH dehydrogenase [ubiquinone] flavoprotein 3, mitochondrial isoform X1 [K03944]
  NDUFA1 (110403184): NADH dehydrogenase [ubiquinone] 1 alpha subcomplex subunit 1 [K03945]
  NDUFA2 (110405239): NADH dehydrogenase [ubiquinone] 1 alpha subcomplex subunit 2 [K03946]
  COXFA4 (110393751): cytochrome c oxidase subunit NDUFA4 [K03948]
  NDUFA5 (110392549): NADH dehydrogenase [ubiquinone] 1 alpha subcomplex subunit 5 [K03949]
  NDUFA6 (110391211): NADH dehydrogenase [ubiquinone] 1 alpha subcomplex subunit 6 [K03950]
  NDUFA7 (110388859): NADH dehydrogenase [ubiquinone] 1 alpha subcomplex subunit 7 [K03951]
  NDUFA8 (110406807): NADH dehydrogenase [ubiquinone] 1 alpha subcomplex subunit 8 [K03952]
  NDUFA9 (110390649): NADH dehydrogenase [ubiquinone] 1 alpha subcomplex subunit 9, mitochondrial [K03953]
  NDUFA10 (110399574): NADH dehydrogenase [ubiquinone] 1 alpha subcomplex subunit 10, mitochondrial [K03954]
  NDUFAB1 (110405611): acyl carrier protein, mitochondrial [K03955]
  NDUFA11 (110388974): NADH dehydrogenase [ubiquinone] 1 alpha subcomplex subunit 11 [K03956]
  NDUFA12 (110394880): NADH dehydrogenase [ubiquinone] 1 alpha subcomplex subunit 12 [K11352]
  NDUFA13 (110389015): NADH dehydrogenase [ubiquinone] 1 alpha subcomplex subunit 13 [K11353]
  NDUFB1 (110402068): NADH dehydrogenase [ubiquinone] 1 beta subcomplex subunit 1 [K03957]
  NDUFB2 (110394476): NADH dehydrogenase [ubiquinone] 1 beta subcomplex subunit 2, mitochondrial [K03958]
  NDUFB3 (110400700): NADH dehydrogenase [ubiquinone] 1 beta subcomplex subunit 3 [K03959]
  NDUFB4 (110399170): NADH dehydrogenase [ubiquinone] 1 beta subcomplex subunit 4 [K03960]
  NDUFB5 (110398513): NADH dehydrogenase [ubiquinone] 1 beta subcomplex subunit 5, mitochondrial [K03961]
  NDUFB6 (110405776): NADH dehydrogenase [ubiquinone] 1 beta subcomplex subunit 6 [K03962]
  NDUFB7 (110391917): NADH dehydrogenase [ubiquinone] 1 beta subcomplex subunit 7 [K03963]
  NDUFB8 (110399617): NADH dehydrogenase [ubiquinone] 1 beta subcomplex subunit 8, mitochondrial [K03964]
  NDUFB9 (110393142): NADH dehydrogenase [ubiquinone] 1 beta subcomplex subunit 9 [K03965]
  NDUFB10 (110406114): NADH dehydrogenase [ubiquinone] 1 beta subcomplex subunit 10 [K03966]
  NDUFC2 (110391230): NADH dehydrogenase [ubiquinone] 1 subunit C2 [K03968]
  110404424: cytochrome b-c1 complex subunit Rieske, mitochondrial [K00411; EC 7.1.1.8]
  CYTB (32282773): cytochrome b [K00412]
  110404762: cytochrome b-c1 complex subunit 1, mitochondrial [K00414]
  110405801: cytochrome b-c1 complex subunit 2, mitochondrial [K00415]
  110402480: cytochrome b-c1 complex subunit 6, mitochondrial [K00416]
  110393212: cytochrome b-c1 complex subunit 7 isoform X1 [K00417]
  110405544: cytochrome b-c1 complex subunit 8 [K00418]
  110406467: cytochrome b-c1 complex subunit 9 [K00419]
  110388995: cytochrome b-c1 complex subunit 10 [K00420]
  110407476: protoheme IX farnesyltransferase, mitochondrial isoform X1 [K02257; EC 2.5.1.141]
  COX3 (32282768): cytochrome c oxidase subunit III [K02262]
  COX1 (32282789): cytochrome c oxidase subunit I [K02256; EC 7.1.1.9]
  COX2 (32282791): cytochrome c oxidase subunit II [K02261]
  110404583: cytochrome c oxidase subunit 4 isoform 1, mitochondrial [K02263]
  110403914: cytochrome c oxidase subunit 5A, mitochondrial [K02264]
  110387127: cytochrome c oxidase subunit 5B, mitochondrial [K02265]
  110405802: cytochrome c oxidase subunit 6A2, mitochondrial-like isoform X1 [K02266]
  110406353: cytochrome c oxidase subunit 6A2, mitochondrial [K02266]
  110391897: cytochrome c oxidase subunit 6B1-like [K02267]
  110393628: cytochrome c oxidase subunit 6C [K02268]
  110395851: cytochrome c oxidase subunit 7A2, mitochondrial [K02270]
  COX7A2L (110396323): cytochrome c oxidase subunit 7A-related protein, mitochondrial isoform X1 [K02270]
  110402986: cytochrome c oxidase subunit 7B, mitochondrial [K02271]
  110390088: cytochrome c oxidase subunit 7C, mitochondrial [K02272]
  110391373: cytochrome c oxidase subunit 8A, mitochondrial [K02273]
  110407255: cytochrome c oxidase assembly protein COX11, mitochondrial [K02258]
  COX15 (110399791): cytochrome c oxidase assembly protein COX15 homolog [K02259; EC 1.17.99.9]
  110399266: cytochrome c oxidase copper chaperone [K02260]
  110393943: cytochrome c [K08738]
  110400110: cytochrome c, somatic-like isoform X1 [K08738]
  ATP5F1A (110390020): ATP synthase subunit alpha, mitochondrial isoform X1 [K02132]
  ATP5F1B (110389155): ATP synthase subunit beta, mitochondrial [K02133; EC 7.1.2.2]
  ATP5F1C (110392247): ATP synthase subunit gamma, mitochondrial isoform X1 [K02136]
  ATP5F1E (110408309): ATP synthase subunit epsilon, mitochondrial [K02135]
  ATP5PO (110402587): ATP synthase subunit O, mitochondrial [K02137]
  ATP6 (32282767): ATP synthase F0 subunit 6 [K02126]
  ATP5PB (110388048): ATP synthase F(0) complex subunit B1, mitochondrial [K02127]
  ATP5MC1 (110388486): ATP synthase F(0) complex subunit C1, mitochondrial [K02128]
  ATP5MC2 (110390872): ATP synthase F(0) complex subunit C2, mitochondrial [K02128]
  ATP5MC3 (110399454): ATP synthase F(0) complex subunit C3, mitochondrial isoform X1 [K02128]
  ATP5PD (110407176): ATP synthase subunit d, mitochondrial [K02138]
  ATP5ME (110389806): ATP synthase subunit e, mitochondrial [K02129]
  ATP5MF (110405822): ATP synthase subunit f, mitochondrial isoform X1 [K02130]
  ATP5MG (110387548): ATP synthase subunit g, mitochondrial [K02140]
  110402021: ATP synthase-coupling factor 6, mitochondrial-like [K02131]
  110402037: ATP synthase-coupling factor 6, mitochondrial-like [K02131]
  ATP8 (32282792): ATP synthase F0 subunit 8 [K02125]
  110387806: V-type proton ATPase catalytic subunit A-like isoform X1 [K02145; EC 7.1.2.2]
  ATP6V1A (110399040): V-type proton ATPase catalytic subunit [K02145; EC 7.1.2.2]
  ATP6V1B2 (110387124): V-type proton ATPase subunit B, brain isoform [K02147]
  ATP6V1B1 (110398143): V-type proton ATPase subunit B, kidney isoform [K02147]
  ATP6V1C1 (110394043): V-type proton ATPase subunit [K02148]

Modules complete in this genome:
  NADH:ubiquinone oxidoreductase, mitochondria (M00142)
  Succinate dehydrogenase (ubiquinone) (M00148)
  Cytochrome c oxidase (M00154)
